External stimuli response > salinity > SOS (Salt Overly Sensitive) signalling pathway > sodium:proton antiporter (SOS1)
Oryza sativa ssp. indica, MapMan bin assignment (PLAZA 5.0)

Identifier: 26.6.1.2
Parent bin: External stimuli response > salinity > SOS (Salt Overly Sensitive) signalling pathway

Genes assigned to this bin (1):
- OsR498G1222190200.01
